Agmatine biosynthesis in Halodesulfovibrio marinisediminis DSM 17456

Class: Amine and polyamine biosynthesis. Proteins placed by automatic annotation (unreviewed entries).

Sub-pathway: agmatine from L-arginine
Step 1 of 1: arginine decarboxylase (EC 4.1.1.19). Genes: speA (SAMN02745161_1310, A0A1N6FH46)
  L-arginine + H(+) = agmatine + CO2 [RHEA:17641]
